DNA replication in Actinomadura latina

Class: Genetic information processing. Proteins placed by automatic annotation (unreviewed entries).

Member: ribonucleoside-diphosphate reductase (EC 1.17.4.1). Genes: HGB48_17795 (A0A846Z490), HGB48_17800 (A0A846Z4J3)
  a 2'-deoxyribonucleoside 5'-diphosphate + [thioredoxin]-disulfide + H2O = a ribonucleoside 5'-diphosphate + [thioredoxin]-dithiol [RHEA:23252]
